Organism: Mus musculus (translated from human by orthology)
Evidence: text mining, prediction, high-throughput screens or automatic expansion of pathway diagrams; not curated as such by hand

Text-mined or predicted regulation:
Ar (Androgen receptor) induces transcription of [this gene product] [ExTRI; PMID 12446587]
Eno1 (Alpha-enolase) induces transcription of [this gene product] [ExTRI; PMID 7502579]
Noto (Homeobox protein notochord) induces transcription of [this gene product] [ExTRI; PMID 11504884]
Transcription factors without a cited paper, each regulates transcription of [this gene product]: Ctcf, E2f4, Egr1, Ets1, Hnf4a [PAZAR, DoRothEA confidence D]; Myc [RegNetwork, TRED, DoRothEA confidence D]; Tfap2c [JASPAR, PAZAR, DoRothEA confidence C]

Target: Eno2
Identifier: P17183
Protein name: Gamma-enolase